Tetrahydrofolate biosynthesis in Candidatus Pelagibacter giovannonii

Class: Cofactor biosynthesis. Proteins placed by automatic annotation (unreviewed entries).

Sub-pathway: 7,8-dihydrofolate from 2-amino-4-hydroxy-6-hydroxymethyl-7,8-dihydropteridine diphosphate and 4-aminobenzoate
Step 1 of 2: dihydropteroate synthase (EC 2.5.1.15). Genes: folP (E5R92_03050, A0A6H1Q1G8)
  (7,8-dihydropterin-6-yl)methyl diphosphate + 4-aminobenzoate = 7,8-dihydropteroate + diphosphate [RHEA:19949]

Not placed at a step:
Other members. Genes: folK (E5R92_00745, A0A6H1Q1D7)
